EMBL GEMs Corynebacterium mycetoides DSM 20632: Reactions with no subsystem
Organism: Corynebacterium mycetoides DSM 20632
16 reactions and 8 genes.

1. 3 hydroxyacyl CoA dehydrogenase  acetoacetyl CoA (HACD1_2)
   Acetoacetyl-CoA + H+ + NADH <-> NAD+ + S 3 Hydroxybutyryl CoA  (cytosol)
   Genes: WP_092147311.1 or WP_092149843.1

2. 3 hydroxyacyl CoA dehydratase  3 hydroxybutanoyl CoA (ECOAH1_2)
   S 3 Hydroxybutyryl CoA <-> Crotonoyl-CoA + H2O  (cytosol)
   Genes: WP_092150286.1

3. Acetohydroxy acid isomeroreductase (KARA1i), EC 1.1.1.86
   (S)-2-Acetolactate + H+ + NADPH -> (R)-2,3-Dihydroxy-3-methylbutanoate + NADP+  (cytosol)
   Genes: WP_092148062.1

4. 3-ketoacyl-CoA thiolase (KAT2), EC 2.3.1.9
   3-Oxohexanoyl-CoA + CoA -> Acetyl-CoA + Butanoyl-CoA  (cytosol)
   Genes: WP_092149472.1

5. Pyruvate synthase (POR_2)
   CoA + Pyruvate + Ferredoxin (oxidized form 4:2) <-> Acetyl-CoA + CO2 + H+ + Ferredoxin (reduced form 4:2)  (cytosol)

6. 3-ketoacyl-CoA thiolase (KAT3), EC 2.3.1.9
   3-Oxooctanoyl-CoA + CoA -> Acetyl-CoA + Hexanoyl-CoA (n-C6:0CoA)  (cytosol)
   Genes: WP_092149472.1

7. 3-ketoacyl-CoA thiolase (KAT4), EC 2.3.1.9
   3-Oxodecanoyl-CoA + CoA -> Acetyl-CoA + Octanoyl-CoA (n-C8:0CoA)  (cytosol)
   Genes: WP_092149472.1

8. 3-ketoacyl-CoA thiolase (KAT5), EC 2.3.1.9
   3-Oxododecanoyl-CoA + CoA -> Acetyl-CoA + Decanoyl-CoA (n-C10:0CoA)  (cytosol)
   Genes: WP_092149472.1

9. 3-ketoacyl-CoA thiolase (KAT6), EC 2.3.1.9
   3-Oxotetradecanoyl-CoA + CoA -> Acetyl-CoA + Dodecanoyl-CoA (n-C12:0CoA)  (cytosol)
   Genes: WP_092149472.1

10. 3-ketoacyl-CoA thiolase (KAT7), EC 2.3.1.9
   3-Oxohexadecanoyl-CoA + CoA -> Acetyl-CoA + Tetradecanoyl-CoA (n-C14:0CoA)  (cytosol)
   Genes: WP_092149472.1

11. Nicotinate phosphoribosyltransferase (NCTPPRT)
   Nicotinate D-ribonucleotide + Diphosphate <-> H+ + Nicotinate + 5-Phospho-alpha-D-ribose 1-diphosphate  (cytosol)
   Genes: WP_092149992.1

12. Phosphoglucosamine mutase (PGAMTi), EC 5.4.2.10
   D-Glucosamine 6-phosphate -> D-Glucosamine 1-phosphate  (cytosol)

13. Phosphoglycerate mutase (PGM_1), EC 5.4.2.12
   3-Phospho-D-glycerate <-> D-Glycerate 2-phosphate  (cytosol)
   Genes: WP_092149528.1

14. PPGKr, EC 3.1.3.9
   D-Glucose 6-phosphate + H2O -> D-Glucose + Phosphate  (cytosol)
   Genes: WP_092152130.1

15. SCYSSL (SCYSSL_1)
   2 Reduced glutathione + S-Sulfo-L-cysteine <-> L-Cysteine + Oxidized glutathione + H+ + Sulfite  (cytosol)

16. Biomass reaction (Growth)
   0.000215957 10-Formyltetrahydrofolate + 0.497466 L-Alanine + 0.000215957 S-Adenosyl-L-methionine + 0.286451 L-Arginine + 0.233442 L-Asparagine + 0.233442 L-Aspartate + 52.4155 ATP + 0.00504062 Calcium + 0.00504062 Chloride + 0.000557809 CoA + 9.68419e-05 Co2+ + 0.129292 CTP + 0.000686609 Cu2+ + 0.0886878 L-Cysteine + 0.0253397 DATP + 0.0261638 DCTP + 0.0261638 DGTP + 0.0253397 DTTP + 0.000215957 FAD + 0.00650293 Fe2+ + 0.00756142 Fe3+ + 0.254849 L-Glutamine + 0.254849 L-Glutamate + 0.59329 Glycine + 0.208303 GTP + 47.0666 H2O + 0.0917461 L-Histidine + 0.281354 L-Isoleucine + 0.189029 Potassium + 0.436303 L-Leucine + 0.332324 L-Lysine + 0.148832 L-Methionine + 0.00840103 Magnesium + 0.000215957 5,10-Methylenetetrahydrofolate + 0.000669178 Mn2+ + 9.68419e-05 Menaquinol 8 + 0.00177318 NAD+ + 0.000432883 NADP+ + 0.179414 L-Phenylalanine + 0.214074 L-Proline + 0.000215957 Pyridoxal 5'-phosphate + 0.000215957 Riboflavin + 0.208977 L-Serine + 0.004201 Sulfate + 0.000215957 5,6,7,8-Tetrahydrofolate + 0.000215957 Thiamine diphosphate + 0.245675 L-Threonine + 0.0550478 L-Tryptophan + 0.133541 L-Tyrosine + 0.0968419 Undecaprenyl-diphospho-N-acetylmuramoyl-(N-acetylglucosamine)-L-ala-D-glu-meso-2,6-diaminopimeloyl-D-ala-D-ala + 0.139553 UTP + 0.409798 L-Valine + 0.000330231 Zinc -> 52.2462 ADP + 52.2462 H+ + 52.242 Phosphate + 0.749462 Diphosphate  (cytosol)

Genes: WP_092150286.1, WP_092147311.1, WP_092149843.1, WP_092148062.1, WP_092149472.1, WP_092149992.1, WP_092149528.1, WP_092152130.1